Glutathione biosynthesis in Certhia brachydactyla

Class: Sulfur metabolism. Proteins placed by automatic annotation (unreviewed entries).

Sub-pathway: glutathione from L-cysteine and L-glutamate
Step 1 of 2: glutamate--cysteine ligase (EC 6.3.2.2). Genes: Gclc (CERBRA_R00395, A0A7L1WQW8)
  L-cysteine + L-glutamate + ATP = gamma-L-glutamyl-L-cysteine + ADP + phosphate + H(+) [RHEA:13285]
Step 2 of 2: glutathione synthase (EC 6.3.2.3). Genes: Gss (CERBRA_R10564, A0A7L1W261)
  gamma-L-glutamyl-L-cysteine + glycine + ATP = glutathione + ADP + phosphate + H(+) [RHEA:13557]
  gamma-L-glutamyl-(2S)-2-aminobutanoate + glycine + ATP = ophthalmate + ADP + phosphate + H(+) [RHEA:72075]

Not placed at a step:
Other members. Genes: Gclm (CERBRA_R10620, A0A7L1WQA9)
